# Monobactam biosynthesis - Ottowia testudinis
KEGG pathway otd00261
Organism: Ottowia testudinis (Prokaryotes > Bacteria > Betaproteobacteria > Ottowia)
The steps and any description are KEGG's general ones. This genome's genes are matched to them by orthology.
Class: Metabolism > Biosynthesis of other secondary metabolites

Reactions:
L-Aspartate => 4-Phospho-L-aspartate. ATP + L-Aspartate <=> ADP + 4-Phospho-L-aspartate (R00480, EC 2.7.2.4). Catalysed by aspartate kinase: J1M35_05175.
Sulfate => Adenylyl sulfate. ATP + Sulfate <=> Diphosphate + Adenylyl sulfate (R00529, EC 2.7.7.4). Catalysed by sulfate adenylyltransferase subunit 1: J1M35_09085; sulfate adenylyltransferase subunit 2: cysD (J1M35_09090).
Pyruvate + L-Aspartate 4-semialdehyde => (2S,4S)-4-Hydroxy-2,3,4,5-tetrahydrodipicolinate. L-Aspartate 4-semialdehyde + Pyruvate <=> (2S,4S)-4-Hydroxy-2,3,4,5-tetrahydrodipicolinate + H2O (R10147, EC 4.3.3.7). Catalysed by 4-hydroxy-tetrahydrodipicolinate synthase: J1M35_09535, J1M35_12645.
(2S,4S)-4-Hydroxy-2,3,4,5-tetrahydrodipicolinate => 2,3,4,5-Tetrahydrodipicolinate. 2,3,4,5-Tetrahydrodipicolinate + NAD+ + H2O <=> (2S,4S)-4-Hydroxy-2,3,4,5-tetrahydrodipicolinate + NADH + H+ (R04198, EC 1.17.1.8). Catalysed by 4-hydroxy-tetrahydrodipicolinate reductase: dapB (J1M35_02500).
(2S,4S)-4-Hydroxy-2,3,4,5-tetrahydrodipicolinate => 2,3,4,5-Tetrahydrodipicolinate. 2,3,4,5-Tetrahydrodipicolinate + NADP+ + H2O <=> (2S,4S)-4-Hydroxy-2,3,4,5-tetrahydrodipicolinate + NADPH + H+ (R04199, EC 1.17.1.8). Catalysed by 4-hydroxy-tetrahydrodipicolinate reductase: dapB.

Other genes on the map:
asd (J1M35_11795): aspartate-semialdehyde dehydrogenase [K00133; EC 1.2.1.11]
